Lipoic acid metabolism - Hydrogenimonas cancrithermarum
KEGG pathway hcj00785
Organism: Hydrogenimonas cancrithermarum (Prokaryotes > Bacteria > Campylobacterota > Hydrogenimonas)
Derived from the reference map by orthology, which does not show that the pathway is active here.
Class: Metabolism > Metabolism of cofactors and vitamins

## Pyruvate oxidation, pyruvate => acetyl-CoA (module M00307, complete in this genome)
Step 1: Pyruvate + Thiamin diphosphate => 2-(alpha-Hydroxyethyl)thiamine diphosphate. Pyruvate + Thiamin diphosphate <=> 2-(alpha-Hydroxyethyl)thiamine diphosphate + CO2 (R00014, EC 1.2.4.1). Catalysed by pyruvate dehydrogenase E1 component subunit alpha: pdhA (HCR_00620); pyruvate dehydrogenase E1 component subunit beta: acoB (HCR_00630).
Step 2: 2-(alpha-Hydroxyethyl)thiamine diphosphate + Enzyme N6-(lipoyl)lysine <=> [Dihydrolipoyllysine-residue acetyltransferase] S-acetyldihydrolipoyllysine + Thiamin diphosphate (R03270, EC 1.2.4.1). Catalysed by pyruvate dehydrogenase E1 component subunit alpha: pdhA; pyruvate dehydrogenase E1 component subunit beta: acoB.
Step 3: [Dihydrolipoyllysine-residue acetyltransferase] S-acetyldihydrolipoyllysine => Acetyl-CoA + Enzyme N6-(dihydrolipoyl)lysine. Acetyl-CoA + Enzyme N6-(dihydrolipoyl)lysine <=> CoA + [Dihydrolipoyllysine-residue acetyltransferase] S-acetyldihydrolipoyllysine (R02569, EC 2.3.1.12). Catalysed by pyruvate dehydrogenase E2 component (dihydrolipoyllysine-residue acetyltransferase): HCR_00640, HCR_00670.
Alternative to steps 1-3: Pyruvate => Acetyl-CoA. Pyruvate + CoA + NAD+ <=> Acetyl-CoA + CO2 + NADH + H+ (R00209, EC 1.2.1.104). Catalysed by pyruvate dehydrogenase E1 component subunit alpha: pdhA; pyruvate dehydrogenase E1 component subunit beta: acoB; dihydrolipoyl dehydrogenase: bkdD (HCR_00690); pyruvate dehydrogenase E2 component (dihydrolipoyllysine-residue acetyltransferase): HCR_00640, HCR_00670. Alternatively: 2 Reduced ferredoxin + Acetyl-CoA + CO2 + 2 H+ <=> 2 Oxidized ferredoxin + Pyruvate + CoA (R01196, EC 1.2.7.1). Catalysed by pyruvate ferredoxin oxidoreductase alpha subunit: porA (HCR_11110); pyruvate ferredoxin oxidoreductase beta subunit: HCR_11100; pyruvate ferredoxin oxidoreductase delta subunit: porD (HCR_11120); pyruvate ferredoxin oxidoreductase gamma subunit: HCR_11130. Alternatively: Pyruvate + CoA + Oxidized flavodoxin <=> Acetyl-CoA + CO2 + Reduced flavodoxin (R10866, EC 1.2.8.1). Catalysed by pyruvate synthase (flavodoxin) subunit B: HCR_11100; pyruvate synthase (flavodoxin) subunit C: HCR_11130; pyruvate synthase (flavodoxin) subunit D: porD.
Step 4: Enzyme N6-(dihydrolipoyl)lysine <=> Enzyme N6-(lipoyl)lysine. Enzyme N6-(dihydrolipoyl)lysine + NAD+ <=> Enzyme N6-(lipoyl)lysine + NADH + H+ (R07618, EC 1.8.1.4). Catalysed by dihydrolipoyl dehydrogenase: bkdD.

## Lipoic acid biosynthesis, plants and bacteria, octanoyl-ACP => dihydrolipoyl-E2/H (module M00881, partly present)
Step 1: Octanoyl-[acp] => [Lipoyl-carrier protein E2]-N6-octanoyl-L-lysine. Reaction R12427. No gene is listed for this step.
Step 2: [Lipoyl-carrier protein E2]-N6-octanoyl-L-lysine => Enzyme N6-(dihydrolipoyl)lysine. [Lipoyl-carrier protein E2]-N6-octanoyl-L-lysine + [Fe-S] cluster scaffold protein carrying a [4Fe-4S]2+ cluster + 2 S-Adenosyl-L-methionine + 2 Reduced [2Fe-2S] ferredoxin + 8 H+ <=> Enzyme N6-(dihydrolipoyl)lysine + [Fe-S] cluster scaffold protein + 2 Hydrogen sulfide + 4 Fe2+ + 2 L-Methionine + 2 5'-Deoxyadenosine + 2 Oxidized [2Fe-2S] ferredoxin (R12423, EC 2.8.1.8). Catalysed by lipoyl synthase: lipA (HCR_00590).
Step 3: From the substrate of step 1: Octanoyl-[acp] => [Glycine cleavage system H]-N6-octanoyl-L-lysine. Octanoyl-[acp] + Glycine cleavage system H <=> [Glycine cleavage system H]-N6-octanoyl-L-lysine + Acyl-carrier protein (R12428, EC 2.3.1.181). Catalysed by lipoyl(octanoyl) transferase: lplA (HCR_00600).
Step 4: [Glycine cleavage system H]-N6-octanoyl-L-lysine => Dihydrolipoylprotein. [Glycine cleavage system H]-N6-octanoyl-L-lysine + [Fe-S] cluster scaffold protein carrying a [4Fe-4S]2+ cluster + 2 S-Adenosyl-L-methionine + 2 Reduced [2Fe-2S] ferredoxin + 8 H+ <=> Dihydrolipoylprotein + [Fe-S] cluster scaffold protein + 2 Hydrogen sulfide + 4 Fe2+ + 2 L-Methionine + 2 5'-Deoxyadenosine + 2 Oxidized [2Fe-2S] ferredoxin (R12424, EC 2.8.1.8). Catalysed by lipoyl synthase: lipA.

## Further reactions
Dihydrolipoylprotein <=> Lipoylprotein. Dihydrolipoylprotein + NAD+ <=> Lipoylprotein + NADH + H+ (R03815, EC 1.8.1.4). Catalysed by dihydrolipoyl dehydrogenase: bkdD.

## Modules complete in this genome
Pyruvate oxidation, pyruvate => acetyl-CoA (M00307)
